Pathway: Butanoate metabolism - Ktedonosporobacter rubrisoli
KEGG pathway kbs00650
Organism: Ktedonosporobacter rubrisoli (Prokaryotes > Bacteria > Chloroflexota > Ktedonosporobacter)
The steps and any description are KEGG's general ones. This genome's genes are matched to them by orthology.
Class: Metabolism > Carbohydrate metabolism

## GABA (gamma-Aminobutyrate) shunt (module M00027, complete in this genome)
1. L-Glutamate => 4-Aminobutanoate. L-Glutamate <=> 4-Aminobutanoate + CO2 (R00261, EC 4.1.1.15). Catalysed by glutamate decarboxylase: EPA93_45845.
2. 4-Aminobutanoate <=> Succinate semialdehyde. 4-Aminobutanoate + 2-Oxoglutarate <=> Succinate semialdehyde + L-Glutamate (R01648, EC 2.6.1.19). Catalysed by 4-aminobutyrate aminotransferase / (S)-3-amino-2-methylpropionate transaminase / 5-aminovalerate transaminase: gabT (EPA93_11515), gabT (EPA93_17640), EPA93_46875.
3. Succinate semialdehyde => Succinate. Succinate semialdehyde + NAD+ + H2O <=> Succinate + NADH + H+ (R00713, EC 1.2.1.16). Catalysed by succinate-semialdehyde dehydrogenase / glutarate-semialdehyde dehydrogenase: EPA93_07980, EPA93_39450. Alternatively: Succinate semialdehyde + NADP+ + H2O <=> Succinate + NADPH + H+ (R00714, EC 1.2.1.16, 1.2.1.79). Catalysed by succinate-semialdehyde dehydrogenase / glutarate-semialdehyde dehydrogenase: EPA93_07980, EPA93_39450.

## Further reactions
  Acetyl-CoA <=> Acetoacetyl-CoA. 2 Acetyl-CoA <=> CoA + Acetoacetyl-CoA (R00238, EC 2.3.1.9). Catalysed by acetyl-CoA C-acetyltransferase: EPA93_37515.
  (S)-3-Hydroxy-3-methylglutaryl-CoA => Acetoacetate + Acetyl-CoA. (S)-3-Hydroxy-3-methylglutaryl-CoA <=> Acetyl-CoA + Acetoacetate (R01360, EC 4.1.3.4). Catalysed by hydroxymethylglutaryl-CoA lyase: EPA93_43615.
  Acetoacetate => Acetoacetyl-CoA. ATP + Acetoacetate + CoA <=> AMP + Diphosphate + Acetoacetyl-CoA (R01357, EC 6.2.1.16). Catalysed by acetoacetyl-CoA synthetase: EPA93_39040.
  Propan-2-ol <=> Acetone. Propan-2-ol + NAD+ <=> Acetone + NADH + H+ (R10703, EC 1.1.1.-). Catalysed by NAD+-dependent secondary alcohol dehydrogenase Adh1: EPA93_11985.
  Succinate <=> Fumarate. Quinone + Succinate <=> Hydroquinone + Fumarate (R02164, EC 1.3.5.1). Catalysed by succinate dehydrogenase flavoprotein subunit: EPA93_05800, EPA93_28475; succinate dehydrogenase iron-sulfur subunit: EPA93_28480; succinate dehydrogenase cytochrome b subunit: sdhC (EPA93_28465); succinate dehydrogenase membrane anchor subunit: EPA93_28470.
  (R)-Malate <=> Pyruvate. (R)-Malate + NAD+ <=> Pyruvate + CO2 + NADH + H+ (R00215, EC 1.1.1.83). Catalysed by tartrate dehydrogenase/decarboxylase / D-malate dehydrogenase: EPA93_23990.
  Pyruvate => (S)-2-Acetolactate. (S)-2-Acetolactate + CO2 <=> 2 Pyruvate (R00226, EC 2.2.1.6). Catalysed by acetolactate synthase I/II/III large subunit: ilvB (EPA93_41390), EPA93_35230, EPA93_18215; acetolactate synthase I/III small subunit: ilvN (EPA93_41395).
  Pyruvate => Acetyl-CoA. 2 Reduced ferredoxin + Acetyl-CoA + CO2 + 2 H+ <=> 2 Oxidized ferredoxin + Pyruvate + CoA (R01196, EC 1.2.7.11). Catalysed by 2-oxoglutarate/2-oxoacid ferredoxin oxidoreductase subunit alpha: EPA93_41860; 2-oxoglutarate/2-oxoacid ferredoxin oxidoreductase subunit beta: EPA93_41855.
  Butanal => Butanoyl-CoA. Butanal + CoA + NAD+ <=> Butanoyl-CoA + NADH + H+ (R01172, EC 1.2.1.10). Catalysed by acetaldehyde dehydrogenase: EPA93_11950.
  Butanoic acid => Butanoyl-CoA. ATP + Butanoic acid + CoA <=> AMP + Diphosphate + Butanoyl-CoA (R01176, EC 6.2.1.2). Catalysed by medium-chain acyl-CoA synthetase: EPA93_37245.
  Crotonoyl-CoA <=> (S)-3-Hydroxybutanoyl-CoA. (S)-3-Hydroxybutanoyl-CoA <=> Crotonoyl-CoA + H2O (R03026, EC 4.2.1.150, 4.2.1.17). Catalysed by enoyl-CoA hydratase: EPA93_30855; short-chain-enoyl-CoA hydratase: EPA93_28625, EPA93_17145, EPA93_34975.
  (S)-3-Hydroxybutanoyl-CoA <=> Acetoacetyl-CoA. (S)-3-Hydroxybutanoyl-CoA + NAD+ <=> Acetoacetyl-CoA + NADH + H+ (R01975, EC 1.1.1.35). Catalysed by 3-hydroxyacyl-CoA dehydrogenase: EPA93_29060.
  (S)-3-Hydroxybutanoyl-CoA <=> Acetoacetyl-CoA. (S)-3-Hydroxybutanoyl-CoA + NADP+ <=> Acetoacetyl-CoA + NADPH + H+ (R01976, EC 1.1.1.157). Catalysed by 3-hydroxybutyryl-CoA dehydrogenase: EPA93_24970, EPA93_47655.
  (R)-3-Hydroxybutanoyl-CoA <=> Crotonoyl-CoA. (R)-3-Hydroxybutanoyl-CoA <=> Crotonoyl-CoA + H2O (R03027, EC 4.2.1.55). Catalysed by 3-hydroxybutyryl-CoA dehydratase: EPA93_10600.
  2-Hydroxyglutarate <=> 2-Hydroxyglutaryl-CoA. Acetyl-CoA + 2-Hydroxyglutarate <=> Acetate + 2-Hydroxyglutaryl-CoA (R04000, EC 2.8.3.12). Catalysed by glutaconate CoA-transferase, subunit A: EPA93_30870, EPA93_25210; glutaconate CoA-transferase, subunit B: EPA93_30865, EPA93_25205.

## Modules complete in this genome
  GABA (gamma-Aminobutyrate) shunt (M00027)
